Pantothenate/CoA biosynthesis in Oceanotoga DSM 15011

Genome GCF_025837015.1 (Thermotogota); 2 of 13 orthologous groups present.

- CoaD, Phosphopantetheine adenylyltransferase (COG0669; EC 2.7.7.3): OF820_RS13075 (WP_109603804.1, 162 aa)
  (R)-4'-phosphopantetheine + ATP + H(+) = 3'-dephospho-CoA + diphosphate
- CoaE, Dephospho-CoA kinase (COG0237; EC 2.7.1.24): OF820_RS07275 (WP_264149188.1, 191 aa)
  3'-dephospho-CoA + ATP = ADP + CoA + H(+)
Not found in this genome: PanB (COG0413), PanE (COG1893), PanD (COG0853), GadA (COG0076), PanC (COG0414), aPPS (COG1701), CoaA (COG1072), PanK (COG5146), PoK (COG1829), CoaBC (COG0452), CAB4 (COG1019)
